Oropetium_20150105_14801 targets
Oropetium thomaeum, PlantRegMap

Method: promoter scan with the factor's binding motif, no further support

Genes with the motif in their promoter (147):
Oropetium_20150105_11987, Oropetium_20150105_07458, Oropetium_20150105_15402, Oropetium_20150105_26831, Oropetium_20150105_11280, Oropetium_20150105_02907, Oropetium_20150105_05021, Oropetium_20150105_05959, Oropetium_20150105_25521, Oropetium_20150105_08259, Oropetium_20150105_21259, Oropetium_20150105_10939, Oropetium_20150105_14179, Oropetium_20150105_00750, Oropetium_20150105_10869, Oropetium_20150105_07960, Oropetium_20150105_19888, Oropetium_20150105_03704, Oropetium_20150105_13940, Oropetium_20150105_06614, Oropetium_20150105_26847, Oropetium_20150105_19382, Oropetium_20150105_04042, Oropetium_20150105_04401, Oropetium_20150105_18644,
Oropetium_20150105_16542, Oropetium_20150105_19369, Oropetium_20150105_04655, Oropetium_20150105_20907, Oropetium_20150105_20440, Oropetium_20150105_17742, Oropetium_20150105_03463, Oropetium_20150105_24172, Oropetium_20150105_23610, Oropetium_20150105_13473, Oropetium_20150105_16962, Oropetium_20150105_28003, Oropetium_20150105_01378, Oropetium_20150105_02352, Oropetium_20150105_26071, Oropetium_20150105_12100, Oropetium_20150105_25493, Oropetium_20150105_09379, Oropetium_20150105_16165, Oropetium_20150105_10008, Oropetium_20150105_03538, Oropetium_20150105_10821, Oropetium_20150105_14726, Oropetium_20150105_02688, Oropetium_20150105_09916,
Oropetium_20150105_05952, Oropetium_20150105_13993, Oropetium_20150105_10423, Oropetium_20150105_22402, Oropetium_20150105_17681, Oropetium_20150105_22301, Oropetium_20150105_08134, Oropetium_20150105_08732, Oropetium_20150105_20855, Oropetium_20150105_28214, Oropetium_20150105_13067, Oropetium_20150105_25696, Oropetium_20150105_17038, Oropetium_20150105_07370, Oropetium_20150105_11232, Oropetium_20150105_19446, Oropetium_20150105_23062, Oropetium_20150105_26495, Oropetium_20150105_02239, Oropetium_20150105_25380, Oropetium_20150105_24505, Oropetium_20150105_16563, Oropetium_20150105_12440, Oropetium_20150105_02366, Oropetium_20150105_12312,
Oropetium_20150105_13709, Oropetium_20150105_13501, Oropetium_20150105_25723, Oropetium_20150105_11215, Oropetium_20150105_03337, Oropetium_20150105_16138, Oropetium_20150105_10056, Oropetium_20150105_02442, Oropetium_20150105_26103, Oropetium_20150105_12297, Oropetium_20150105_26555, Oropetium_20150105_08643, Oropetium_20150105_13251, Oropetium_20150105_07392, Oropetium_20150105_09611, Oropetium_20150105_11273, Oropetium_20150105_07624, Oropetium_20150105_08536, Oropetium_20150105_26577, Oropetium_20150105_27602, Oropetium_20150105_00838, Oropetium_20150105_15135, Oropetium_20150105_03550, Oropetium_20150105_27893, Oropetium_20150105_20889,
Oropetium_20150105_12387, Oropetium_20150105_17707, Oropetium_20150105_14794, Oropetium_20150105_02822, Oropetium_20150105_12069, Oropetium_20150105_24042, Oropetium_20150105_22757, Oropetium_20150105_09959, Oropetium_20150105_25113, Oropetium_20150105_26579, Oropetium_20150105_16843, Oropetium_20150105_25623, Oropetium_20150105_11401, Oropetium_20150105_12541, Oropetium_20150105_11576, Oropetium_20150105_27349, Oropetium_20150105_05248, Oropetium_20150105_27358, Oropetium_20150105_26239, Oropetium_20150105_26559, Oropetium_20150105_00896, Oropetium_20150105_10411, Oropetium_20150105_13939, Oropetium_20150105_04134, Oropetium_20150105_28167,
Oropetium_20150105_03434, Oropetium_20150105_18518, Oropetium_20150105_19663, Oropetium_20150105_24463, Oropetium_20150105_20704, Oropetium_20150105_01094, Oropetium_20150105_18416, Oropetium_20150105_12893, Oropetium_20150105_06508, Oropetium_20150105_23969, Oropetium_20150105_06222, Oropetium_20150105_27524, Oropetium_20150105_23598, Oropetium_20150105_11233, Oropetium_20150105_26927, Oropetium_20150105_07340, Oropetium_20150105_00622, Oropetium_20150105_10774, Oropetium_20150105_23611, Oropetium_20150105_14695, Oropetium_20150105_23307, Oropetium_20150105_20423
